Acetyl-CoA biosynthesis in Microbacterium lemovicicum

Class: Metabolic intermediate biosynthesis. Proteins placed by automatic annotation (unreviewed entries).

Sub-pathway: acetyl-CoA from acetate
Step 1 of 2: acetate kinase (EC 2.7.2.1). Genes: ackA (CVS47_02360, A0A3Q9J144)
  acetate + ATP = acetyl phosphate + ADP [RHEA:11352]
Step 2 of 2: phosphate acetyltransferase (EC 2.3.1.8). Genes: pta (CVS47_02361, A0A3S9WCJ5)
  acetyl-CoA + phosphate = acetyl phosphate + CoA [RHEA:19521]
